Organism: Durio zibethinus
Source: MapMan bin assignment (PLAZA 5.0)

Citrate shuttle (29):
Duzib151G0651, Duzib151G1191, Duzib052G1181, Duzib235G1289, Duzib150G1410, Duzib248G1672, Duzib052G0526, Duzib177G0158, Duzib150G0895, Duzib211G0137, Duzib041G0358, Duzib068G0787, Duzib212G1012, Duzib160G0001, Duzib205G0561, Duzib168G0587, Duzib151G0351, Duzib150G0397, Duzib170G0966, Duzib168G2041, Duzib187G0653, Duzib268G0328, Duzib084G0793, Duzib160G0564, Duzib168G0542,
Duzib235G0003, Duzib170G0020, Duzib138G1134, Duzib212G0497

Acetyl-CoA generation (18):
Duzib251G0515, Duzib114G0127, Duzib192G0341, Duzib160G0733, Duzib235G1465, Duzib177G0720, Duzib205G0435, Duzib084G0928, Duzib248G1601, Duzib212G0243, Duzib151G0070, Duzib235G1429, Duzib128G1600, Duzib211G0394, Duzib132G0216, Duzib151G0666, Duzib138G1500, Duzib212G0973

Acetyl-CoA carboxylation (14):
Duzib192G0947 Duzib116G0371 Duzib138G0954 Duzib106G0950 Duzib114G0210 Duzib093G0767 Duzib264G0725 Duzib128G1495 Duzib187G1041 Duzib233G0004 Duzib128G0471 Duzib147G0593 Duzib177G0097 Duzib168G0971

Plastidial synthase (ptFAS) system (37):
Duzib052G0874, Duzib068G0523, Duzib084G0242, Duzib084G0469, Duzib084G0755, Duzib093G0649, Duzib106G2029, Duzib128G1724, Duzib133G0677, Duzib150G0450, Duzib150G0505, Duzib150G1370, Duzib151G0162, Duzib168G0007, Duzib168G1696, Duzib168G2125, Duzib177G0726, Duzib187G1045, Duzib187G1230, Duzib187G1245, Duzib187G1496, Duzib192G0663, Duzib205G1070, Duzib205G1121, Duzib211G0005,
Duzib211G0367, Duzib212G0038, Duzib212G0095, Duzib212G0858, Duzib235G0331, Duzib235G0992, Duzib248G1423, Duzib251G0887, Duzib264G1262, Duzib268G0854, Duzib268G0933, Duzib268G1033

Mitochondrial synthase (mtFAS) system (14):
Duzib093G2169, Duzib106G0026, Duzib128G0783, Duzib133G0031, Duzib133G1380, Duzib138G1852, Duzib160G0343, Duzib168G0288, Duzib168G1324, Duzib170G1173, Duzib177G0090, Duzib177G0597, Duzib192G0654, Duzib268G1163

Endoplasmic reticulum-localized elongase (FAE) system (53):
Duzib041G0244 Duzib041G0450 Duzib052G0386 Duzib052G0983 Duzib052G1122 Duzib093G1211 Duzib093G2250 Duzib106G0291 Duzib106G0500 Duzib106G0553 Duzib114G0065 Duzib114G0775 Duzib114G0900 Duzib116G0806 Duzib116G0934 Duzib128G0564 Duzib132G0189 Duzib132G0193 Duzib132G0780 Duzib132G0887 Duzib133G1459 Duzib138G0927 Duzib147G0448 Duzib150G0306 Duzib150G1204
Duzib150G1209 Duzib151G0380 Duzib151G0733 Duzib151G1073 Duzib168G0320 Duzib168G0480 Duzib168G0536 Duzib168G1433 Duzib170G0181 Duzib170G0774 Duzib187G1704 Duzib187G1803 Duzib192G1022 Duzib205G1302 Duzib248G0050 Duzib248G0131 Duzib248G0600 Duzib248G0902 Duzib248G0965 Duzib248G1054 Duzib251G0632 Duzib251G0679 Duzib251G0832 Duzib261G0001 Duzib264G0150
Duzib264G0362 Duzib268G0765 Duzib268G1534

Desaturation (35):
Duzib150G0303, Duzib041G0433, Duzib268G1667, Duzib093G1030, Duzib212G0221, Duzib251G0159, Duzib212G0692, Duzib068G0464, Duzib251G0745, Duzib128G1016, Duzib151G1198, Duzib068G1345, Duzib150G0627, Duzib106G0843, Duzib168G1935, Duzib138G0750, Duzib106G0572, Duzib268G1201, Duzib150G1487, Duzib138G1167, Duzib128G0689, Duzib268G0419, Duzib128G0676, Duzib093G0668, Duzib114G0673,
Duzib213G0550, Duzib168G2027, Duzib168G0132, Duzib177G0020, Duzib084G0650, Duzib151G0426, Duzib093G1229, Duzib205G1191, Duzib133G0762, Duzib212G0119

MapMan bin: Lipid metabolism > fatty acid biosynthesis
Identifier: 5.1
Parent bin: Lipid metabolism
Child terms with annotated genes: Lipid metabolism > fatty acid biosynthesis > citrate shuttle (29); Lipid metabolism > fatty acid biosynthesis > acetyl-CoA generation (18); Lipid metabolism > fatty acid biosynthesis > acetyl-CoA carboxylation (14); Lipid metabolism > fatty acid biosynthesis > plastidial fatty acid synthase (ptFAS) system (37); Lipid metabolism > fatty acid biosynthesis > mitochondrial fatty acid synthase (mtFAS) system (14); Lipid metabolism > fatty acid biosynthesis > endoplasmic reticulum-localized fatty acid elongase (FAE) system (53); Lipid metabolism > fatty acid biosynthesis > fatty acid desaturation (35)
